Phosphatidylethanolamine biosynthesis in Sorangium cellulosum So ce56

Class: Phospholipid metabolism. Proteins placed by automatic annotation (unreviewed entries).

Other members. Genes: sce9033 (A9G9M3)
